S-adenosylmethioninamine biosynthesis in Dickeya parazeae Ech586

Class: Amine and polyamine biosynthesis. Proteins placed by automatic annotation (unreviewed entries).

Sub-pathway: S-adenosylmethioninamine from S-adenosyl-L-methionine
Step 1 of 1: adenosylmethionine decarboxylase (EC 4.1.1.50). Genes: speD (Dd586_3155, D2BUE3)
  S-adenosyl-L-methionine + H(+) = S-adenosyl 3-(methylsulfanyl)propylamine + CO2 [RHEA:15981]
